A KEGG organism pathway
Organism: Terriglobus saanensis (Prokaryotes > Bacteria > Acidobacteriota > Terriglobus)
Derived from the reference map by orthology, which does not show that the pathway is active here.

Reactions
- Formaldehyde => Formate. Formaldehyde + NAD+ + H2O <=> Formate + NADH + H+ (R00604, EC 1.2.1.46). Catalysed by glutathione-independent formaldehyde dehydrogenase: AciPR4_2716.
- 2-Chloroethanol => Chloroacetaldehyde. 2-Chloroethanol + 2 Ferricytochrome c <=> Chloroacetaldehyde + 2 Ferrocytochrome c + 2 H+ (R05285, EC 1.1.2.8). Catalysed by alcohol dehydrogenase (cytochrome c): AciPR4_0226, AciPR4_0416, AciPR4_2733.
- trans-3-Chloro-2-propene-1-ol => trans-3-Chloroallyl aldehyde. trans-3-Chloro-2-propene-1-ol + NAD+ <=> trans-3-Chloroallyl aldehyde + NADH + H+ (R05233, EC 1.1.1.1). Catalysed by alcohol dehydrogenase, propanol-preferring: AciPR4_1211.
- cis-3-Chloro-2-propene-1-ol => cis-3-Chloroallyl aldehyde. cis-3-Chloro-2-propene-1-ol + NAD+ <=> cis-3-Chloroallyl aldehyde + NADH + H+ (R05234, EC 1.1.1.1). Catalysed by alcohol dehydrogenase, propanol-preferring: AciPR4_1211.

This pathway is Chloroalkane and chloroalkene degradation - Terriglobus saanensis.
KEGG pathway tsa00625
Class: Metabolism > Xenobiotics biodegradation and metabolism
